Energy Metabolism in Carboxydocella sporoproducens DSM 16521
Subsystem of EMBL GEMs Carboxydocella sporoproducens DSM 16521, a genome-scale metabolic model of Carboxydocella sporoproducens DSM 16521. It holds 11 reactions and 17 genes.
The model file names no subsystems; reactions are grouped by the subsystem or pathway that their identifiers have in BiGG, VMH, KEGG or MetaCyc, so a group may be only a fragment of its pathway.

1. Electrode Cytochrome interaction - Anode (Electrons Out) (ELCYTO)
   Anode (oxidized) + Outer Membrane Cytochrome c reduced (high potential) → Anode (reduced) + Outer Membrane Cytochrome c type oxidized (high potential)  (extracellular space)
   Genes: WP_078666111.1

2. Formate Dehydrogenase (menaquinone-8) (periplasm) 2 protons (FDH5r2pp), EC 1.2.2.1
   3 H+ [cytosol] + Menaquinone 8 [cytosol] + Formate [periplasm] → Menaquinol 8 [cytosol] + CO2 [periplasm] + 2 H+ [periplasm]
   Genes: WP_078664616.1 and WP_078664886.1 and WP_078664887.1 and WP_078666303.1

3. Quinon:iron(III) oxidoreductase (FERIRDe)
   2 Fe3+ [extracellular space] + Ubiquinol [cytosol] → 2 Fe2+ [extracellular space] + 2 H+ [extracellular space] + Ubiquinone [cytosol]

4. Flavodoxin : nadp reductase (FLNDPR2r)
   2 Flavodoxin reduced + H+ + NADH + 2 NADP+ ⇌ 2 Flavodoxin semi oxidized + NAD+ + 2 NADPH  (cytosol)

5. NADH dehydrogenase (NADHDH)
   3 H+ [cytosol] + NADH [cytosol] + Ubiquinone [cytosol] → NAD+ [cytosol] + 2 H+ [extracellular space] + Ubiquinol [cytosol]
   Genes: WP_078666408.1 or WP_078666409.1

6. Hydrogenase (menaquinone8: 2 protons) (HYD2)
   2 H+ [cytosol] + H2 [cytosol] + Menaquinone 8 [cytosol] → Menaquinol 8 [cytosol] + 2 H+ [extracellular space]
   Genes: WP_078664788.1 and WP_078664789.1 and WP_078664790.1

7. Ferredoxin NADH linked hydrogenase (HYDFDN)
   3 H+ + NADH + Ferredoxin (reduced form 4:2) → 2 H2 + NAD+ + Ferredoxin (oxidized form 4:2)  (cytosol)
   Genes: WP_078666407.1 and WP_078666408.1 and WP_078666409.1

8. Ferredoxin NADPH linked hydrogenase (HYDFDN2r)
   2 H2 + NADP+ + Ferredoxin (oxidized form 4:2) ⇌ 3 H+ + NADPH + Ferredoxin (reduced form 4:2)  (cytosol)
   Genes: WP_078666407.1 and WP_078666408.1 and WP_078666409.1

9. NAD:FAD oxidoreductase (NADFADOR)
   FADH2 + 2 NAD+ + Ferredoxin (reduced form 4:2) ⇌ FAD + 2 NADH + Ferredoxin (oxidized form 4:2)  (cytosol)
   Genes: WP_078665740.1 and WP_078665741.1

10. Rubredoxin oxidoreductase (RDXR)
   NADH + 2 Rubredoxin oxidized → H+ + NAD+ + 2 Rubredoxin reduced  (cytosol)
   Genes: (WP_078665397.1 and WP_078665840.1) or (WP_078665840.1 and WP_078666664.1)

11. Rubredoxin oxygen reductase (ROO)
   4 H+ + O2 + 4 Rubredoxin reduced → 2 H2O + 4 Rubredoxin oxidized  (cytosol)
   Genes: (WP_078665397.1 and WP_078665399.1) or (WP_078665399.1 and WP_078666664.1)